Lipoprotein biosynthesis (diacylglyceryl transfer) in Virgisporangium aliadipatigenens

Class: Protein modification. Proteins placed by automatic annotation (unreviewed entries).

Member: phosphatidylglycerol--prolipoprotein diacylglyceryl transferase (EC 2.5.1.145). Genes: lgt1 (Val02_89200, A0A8J3YUP9)
  L-cysteinyl-[prolipoprotein] + a 1,2-diacyl-sn-glycero-3-phospho-(1'-sn-glycerol) = an S-1,2-diacyl-sn-glyceryl-L-cysteinyl-[prolipoprotein] + sn-glycerol 1-phosphate + H(+) [RHEA:56712]
